Carbohydrates and related molecules in Acidihalobacter prosperus F5
Subsystem of EMBL GEMs Acidihalobacter prosperus F5, a genome-scale metabolic model of Acidihalobacter prosperus F5. It holds 3 reactions.
The model file names no subsystems; reactions are grouped by the subsystem or pathway that their identifiers have in BiGG, VMH, KEGG or MetaCyc, so a group may be only a fragment of its pathway.

reaction | equation | compartment | EC | gene rule | PMID
ALDD31_1: Aldehyde dehydrogenase  aminoacetaldehyde  NAD | H2O + NAD+ + Aminoacetaldehyde -> Glycine + H+ + NADH | cytosol | - | - | -
INSCR: Inositol catabolic reactions  lumped | ATP + 2-Inosose -> ADP + Dihydroxyacetone phosphate + 2 H+ + Malonate semialdehyde | cytosol | - | - | -
MCA: Methyl cis aconitase | 2-Methylcitrate <-> Methylisocitrate | cytosol | - | - | -